Pentose phosphate pathway in Echinococcus granulosus

Class: Carbohydrate degradation. Proteins placed by automatic annotation (unreviewed entries).

Sub-pathway: D-ribose 5-phosphate from D-ribulose 5-phosphate (non-oxidative stage)
Step 1 of 1: ribose-5-phosphate isomerase (EC 5.3.1.6). Genes: EGR_07012 (W6UIX6)
  aldehydo-D-ribose 5-phosphate = D-ribulose 5-phosphate [RHEA:14657]

Sub-pathway: D-glyceraldehyde 3-phosphate and beta-D-fructose 6-phosphate from D-ribose 5-phosphate and D-xylulose 5-phosphate (non-oxidative stage)
Step 2 of 3: transaldolase (EC 2.2.1.2). Genes: EGR_10111 (W6UNT9)
  D-sedoheptulose 7-phosphate + D-glyceraldehyde 3-phosphate = D-erythrose 4-phosphate + beta-D-fructose 6-phosphate [RHEA:17053]

Sub-pathway: D-ribulose 5-phosphate from D-glucose 6-phosphate (oxidative stage)
Step 1 of 3: glucose-6-phosphate dehydrogenase (NADP(+)) (EC 1.1.1.49); glucose-6-phosphate dehydrogenase [NAD(P)(+)] (EC 1.1.1.363). Genes: EGR_04173 (W6URH2)
  D-glucose 6-phosphate + NADP(+) = 6-phospho-D-glucono-1,5-lactone + NADPH + H(+) [RHEA:15841]
Step 2 of 3: 6-phosphogluconolactonase (EC 3.1.1.31). Genes: EGR_02436 (W6UM68)
  6-phospho-D-glucono-1,5-lactone + H2O = 6-phospho-D-gluconate + H(+) [RHEA:12556]
Step 3 of 3: phosphogluconate dehydrogenase (NADP(+)-dependent, decarboxylating) (EC 1.1.1.44). Genes: EGR_01502 (U6J2W3)
  6-phospho-D-gluconate + NADP(+) = D-ribulose 5-phosphate + CO2 + NADPH [RHEA:10116]
